RNA processing > RNA modification > pseudouridylation > dual-specificity tRNA/rRNA pseudouridine synthase (RluA)
Lotus japonicus, MapMan bin assignment (PLAZA 5.0)

Identifier: 16.5.3.4
Parent bin: RNA processing > RNA modification > pseudouridylation

Genes assigned to this bin (6):
- Lj5g0012217
- Lj5g0007063
- Lj1g0017386
- Lj5g0025337
- Lj1g0013380
- Lj1g0017194
